# Carbohydrate metabolism > nucleotide sugar biosynthesis > UDP-D-glucuronic acid biosynthesis > myo-inositol oxidation pathway (MIOP) > D-glucuronic acid kinase

Organism: Physcomitrium patens
Source: MapMan bin assignment (MapMan store resource 542)

Genes assigned to this bin (1):
- pp3c22_9380v3.1

Identifier: 3.13.3.2.2
Parent bin: Carbohydrate metabolism > nucleotide sugar biosynthesis > UDP-D-glucuronic acid biosynthesis > myo-inositol oxidation pathway (MIOP)
